A KEGG organism pathway
Organism: Tolypothrix tenuis (Prokaryotes > Bacteria > Cyanobacteriota > Tolypothrix)
Genes are placed on KEGG's reference pathway by orthology. The organism may not use every step.

[Reactions]
Stearoyl-CoA => Oleoyl-CoA. Stearoyl-CoA + 2 Ferrocytochrome b5 + Oxygen + 2 H+ <=> Oleoyl-CoA + 2 Ferricytochrome b5 + 2 H2O (R02222, EC 1.14.19.1). Catalysed by stearoyl-CoA desaturase (Delta-9 desaturase): NIES37_37760.
Palmitoyl-CoA => Palmitoleoyl-CoA. Palmitoyl-CoA + 2 Ferrocytochrome b5 + Oxygen + 2 H+ <=> Palmitoleoyl-CoA + 2 Ferricytochrome b5 + 2 H2O (R12173, EC 1.14.19.1). Catalysed by stearoyl-CoA desaturase (Delta-9 desaturase): NIES37_37760.

The pathway described above: Biosynthesis of unsaturated fatty acids - Tolypothrix tenuis
KEGG pathway ttq01040
Class: Metabolism > Lipid metabolism
